Ectoine biosynthesis in Marinobacter panjinensis

Class: Amine and polyamine biosynthesis. Proteins placed by automatic annotation (unreviewed entries).

Sub-pathway: L-ectoine from L-aspartate 4-semialdehyde
Step 1 of 3: diaminobutyrate--2-oxoglutarate transaminase (EC 2.6.1.76). Genes: ectB (FDP08_13490, A0A4U6R7Y3)
  L-2,4-diaminobutanoate + 2-oxoglutarate = L-aspartate 4-semialdehyde + L-glutamate [RHEA:11160]
Step 2 of 3: diaminobutyrate acetyltransferase (EC 2.3.1.178). Genes: ectA (FDP08_13485, A0A4U6R662)
  L-2,4-diaminobutanoate + acetyl-CoA = (2S)-4-acetamido-2-aminobutanoate + CoA + H(+) [RHEA:16901]
Step 3 of 3: ectoine synthase (EC 4.2.1.108). Genes: ectC (FDP08_13090, A0A4U6R5F4)
  (2S)-4-acetamido-2-aminobutanoate = L-ectoine + H2O [RHEA:17281]
